EMBL GEMs Streptococcus entericus DSM 14446: Membrane Metabolism
Organism: Streptococcus entericus DSM 14446
9 reactions and 1 gene.
The model file names no subsystems; reactions are grouped by the subsystem or pathway that their identifiers have in BiGG, VMH, KEGG or MetaCyc, so a group may be only a fragment of its pathway.

1. FASm220
   3 H+ + (S)-Methylmalonyl-CoA + 2 NADPH + Arachidic acid → CO2 + CoA + H2O + 2 NADP+ + Methyl behenic acid  (cytosol)
   Genes: WP_040798924.1

2. FASm240
   3 H+ + (S)-Methylmalonyl-CoA + 2 NADPH + Methyl behenic acid → CO2 + CoA + H2O + 2 NADP+ + Dimethyl lignoceric acid  (cytosol)
   Genes: WP_040798924.1

3. FASm260
   3 H+ + (S)-Methylmalonyl-CoA + 2 NADPH + Dimethyl lignoceric acid → CO2 + CoA + H2O + 2 NADP+ + Tri-methyl hexacosanoate  (cytosol)
   Genes: WP_040798924.1

4. FASm280
   3 H+ + (S)-Methylmalonyl-CoA + 2 NADPH + Tri-methyl hexacosanoate → CO2 + CoA + H2O + 2 NADP+ + Tetra-methyl octacosanoate  (cytosol)
   Genes: WP_040798924.1

5. PDIMAS
   2 H+ + 2 Tetra-methyl octacosanoate + Phthiocerol A → 2 H2O + Phthiocerol dimycocerosate A (Mtb)  (cytosol)

6. PREPTHS
   14 H+ + 2 Malonyl-CoA + 2 (S)-Methylmalonyl-CoA + 10 NADPH + Eicosanoyl-ACP (n-C20:0) → 2 CO2 + 4 CoA + 5 H2O + 10 NADP+ + Phthiocerol precursor bound ACP  (cytosol)

7. PREPHACPH
   H2O + Phthiocerol precursor bound ACP → Acyl carrier protein + H+ + Phthiocerol precursor  (cytosol)

8. PHTHDLS
   H+ + Phthiocerol precursor → CO2 + Phthiodolone  (cytosol)

9. PHTHS
   S-Adenosyl-L-methionine + NADPH + Phthiodolone → S-Adenosyl-L-homocysteine + NADP+ + Phthiocerol A  (cytosol)